Organism: Arabidopsis thaliana
Source: MapMan bin assignment (PLAZA 5.0)

Genes assigned to this bin (1):
- RIN4 (RPM1 interacting protein 4)

MapMan bin: External stimuli response > pathogen > effector-triggered immunity (ETI) network > RIN4-RPM1 immune signalling > RPM1-interacting factor (RIN4)
Identifier: 26.9.2.2.2
Parent bin: External stimuli response > pathogen > effector-triggered immunity (ETI) network > RIN4-RPM1 immune signalling
